Ribosome 30S subunit in Puniceicoccus CR14

Genome GCF_033100135.1 (Verrucomicrobiota); 20 of 21 orthologous groups present.

- RpsA, Ribosomal protein S1 (COG0539): RZN69_RS05645 (WP_317835089.1, 552 aa)
- RpsB, Ribosomal protein S2 (COG0052): RZN69_RS19575 (WP_317833045.1, 308 aa)
- RpsC, Ribosomal protein S3 (COG0092): RZN69_RS10370 (WP_317836051.1, 212 aa)
- RpsD, Ribosomal protein S4 or related protein (COG0522): RZN69_RS10455 (WP_317836066.1, 202 aa)
- RpsF, Ribosomal protein S6 (COG0360): RZN69_RS11350 (WP_317836278.1, 100 aa)
- RpsG, Ribosomal protein S7 (COG0049): RZN69_RS10320 (WP_317836041.1, 157 aa)
- RpsH, Ribosomal protein S8 (COG0096): RZN69_RS10410 (WP_317836059.1, 132 aa)
- RpsI, Ribosomal protein S9 (COG0103): RZN69_RS03245 (WP_317834573.1, 132 aa)
- RpsJ, Ribosomal protein S10 (COG0051): RZN69_RS10330 (WP_317836043.1, 102 aa)
- RpsK, Ribosomal protein S11 (COG0100): RZN69_RS10450 (WP_317836335.1, 128 aa)
- RpsL, Ribosomal protein S12 (COG0048): RZN69_RS10315 (WP_317836040.1, 126 aa)
- RpsM, Ribosomal protein S13 (COG0099): RZN69_RS10445 (WP_317836065.1, 123 aa)
- RpsN, Ribosomal protein S14 (COG0199): RZN69_RS10405 (WP_317836058.1, 101 aa)
- RpsO, Ribosomal protein S15P/S13E (COG0184): RZN69_RS14800 (WP_317831936.1, 88 aa)
- RpsP, Ribosomal protein S16 (COG0228): RZN69_RS00350 (WP_317834001.1, 94 aa)
- RpsQ, Ribosomal protein S17 (COG0186): RZN69_RS10385 (WP_317836054.1, 95 aa)
- RpsR, Ribosomal protein S18 (COG0238): RZN69_RS12265 (WP_317831268.1, 65 aa)
- RpsS, Ribosomal protein S19 (COG0185): RZN69_RS10355 (WP_317836048.1, 89 aa)
- RpsT, Ribosomal protein S20 (COG0268): RZN69_RS22560 (WP_317833896.1, 82 aa)
- RpsU, Ribosomal protein S21 (COG0828): RZN69_RS13215 (WP_317831521.1, 66 aa)
Not found in this genome: RpsE (COG0098)
